1,6-anhydro-N-acetylmuramate degradation in Pseudidiomarina gelatinasegens

Class: Amino-sugar metabolism. Proteins placed by automatic annotation (unreviewed entries).

Member: anhydro-N-acetylmuramic acid kinase (EC 2.7.1.170). Genes: anmK (EGC76_10055, A0A443YY61)
  1,6-anhydro-N-acetyl-beta-muramate + ATP + H2O = N-acetyl-D-muramate 6-phosphate + ADP + H(+) [RHEA:24952]
